One subsystem of EMBL GEMs Rhodomicrobium vannielii ATCC 17100, a genome-scale metabolic model of Rhodomicrobium vannielii ATCC 17100: 4 reactions and 2 genes.
The model file names no subsystems; reactions are grouped by the subsystem or pathway that their identifiers have in BiGG, VMH, KEGG or MetaCyc, so a group may be only a fragment of its pathway.

reaction | equation | compartment | EC | gene rule | PMID
Nicotinate-mononucleotide adenylyltransferase | ATP + Deamino-NAD+ + L-Glutamine + H2O -> AMP + L-Glutamate + H+ + Nicotinamide adenine dinucleotide + Diphosphate | cytosol | 6.3.5.1 | WP_013420338.1 | -
Nicotinamide ribonucleotide phosphohydrolase | H2O + NMN -> Phosphate + N Ribosylnicotinamide C11H15N2O5 | cytosol | 3.1.3.5 | WP_013420968.1 | -
Nucleotide phosphatase | H+ + Nicotinate + Alpha-D-Ribose 1-phosphate -> Phosphate + Nicotinate D-ribonucleoside | cytosol | 2.4.2.1 | - | -
Nicotinate D-ribonucleotide synthase (ATP) | ATP + Nicotinate D-ribonucleoside -> ADP + H+ + Nicotinate D-ribonucleotide | cytosol | 2.7.1.173 | WP_013420968.1 | -

Subsystem: NAD Metabolism